Organism: Massilia cellulosiltytica. Proteins placed by automatic annotation (unreviewed entries).

Member: glycine hydroxymethyltransferase (EC 2.1.2.1). Genes: glyA (GPY61_10005, A0A7X3FYD1)
  (6R)-5,10-methylene-5,6,7,8-tetrahydrofolate + glycine + H2O = (6S)-5,6,7,8-tetrahydrofolate + L-serine [RHEA:15481]
Member: methylenetetrahydrofolate reductase (NADH) (EC 1.5.1.54); methylenetetrahydrofolate reductase [NAD(P)H] (EC 1.5.1.20). Genes: metF (GPY61_02465, A0A7X3K6F3)
  (6S)-5-methyl-5,6,7,8-tetrahydrofolate + NAD(+) = (6R)-5,10-methylene-5,6,7,8-tetrahydrofolate + NADH + H(+) [RHEA:19821]
Member: methenyltetrahydrofolate cyclohydrolase (EC 3.5.4.9); methylenetetrahydrofolate dehydrogenase (NADP(+)) (EC 1.5.1.5). Genes: folD (GPY61_13760, A0A7X3FZP0)
  (6R)-5,10-methenyltetrahydrofolate + H2O = (6R)-10-formyltetrahydrofolate + H(+) [RHEA:23700]
  (6R)-5,10-methylene-5,6,7,8-tetrahydrofolate + NADP(+) = (6R)-5,10-methenyltetrahydrofolate + NADPH [RHEA:22812]

Pathway: tetrahydrofolate interconversion (one-carbon metabolism) in Massilia cellulosiltytica.
